Pectin degradation in Fusarium pseudograminearum CS3096

Class: Glycan metabolism. Proteins placed by automatic annotation (unreviewed entries).

Sub-pathway: 2-dehydro-3-deoxy-D-gluconate from pectin
Step 1 of 5: pectinesterase (EC 3.1.1.11). Genes: FPSE_09929 (K3UEA3), FPSE_08397 (K3VCQ4)
  [(1->4)-alpha-D-galacturonosyl methyl ester](n) + n H2O = [(1->4)-alpha-D-galacturonosyl](n) + n methanol + n H(+) [RHEA:22380]

Not placed at a step:
Other members. Genes: FPSE_10306 (K3UD80)
